KDO(2)-lipid A biosynthesis in Stenotrophomonas koreensis

Class: Glycolipid biosynthesis. Proteins placed by automatic annotation (unreviewed entries).

Sub-pathway: KDO(2)-lipid A from CMP-3-deoxy-D-manno-octulosonate and lipid IV(A)
Step 3 of 4: Kdo2-lipid IVA acyltransferase (EC 2.3.1.241). Genes: lpxL (ABB25_06095, A0A0R0BXZ4)
  an alpha-Kdo-(2->4)-alpha-Kdo-(2->6)-lipid IVA + a fatty acyl-[ACP] = an alpha-Kdo-(2->4)-alpha-Kdo-(2->6)-(acyl)-lipid IVA + holo-[ACP] [RHEA:69396]

Not placed at a step:
Other members. Genes: acpP (ABB25_09895, A0A0R0BWD1)
